Fatty acid metabolism in Collichthys lucidus

Class: Lipid metabolism. Proteins placed by automatic annotation (unreviewed entries).

Member: palmitoyl-CoA hydrolase (EC 3.1.2.2). Genes: D9C73_013373 (A0A4U5UYF7)
  hexadecanoyl-CoA + H2O = hexadecanoate + CoA + H(+) [RHEA:16645]
  tetradecanoyl-CoA + H2O = tetradecanoate + CoA + H(+) [RHEA:40119]
  dodecanoyl-CoA + H2O = dodecanoate + CoA + H(+) [RHEA:30135]
  butanoyl-CoA + H2O = butanoate + CoA + H(+) [RHEA:40111]
Member. Genes: D9C73_008591 (A0A4U5UJN4)
  butanoyl-CoA + H2O = butanoate + CoA + H(+) [RHEA:40111]
Other members. Genes: D9C73_007148 (A0A4U5UG69), D9C73_010901 (A0A4U5UQR5), D9C73_007150 (A0A4V6APW0)
